Ascorbate and aldarate metabolism - Streptomyces pluripotens
KEGG pathway splu00053
Organism: Streptomyces pluripotens (Prokaryotes > Bacteria > Actinomycetota > Streptomyces)
Derived from the reference map by orthology, which does not show that the pathway is active here.
Class: Metabolism > Carbohydrate metabolism

[Reactions]
UDP-glucose => UDP-glucuronate. UDP-glucose + H2O + 2 NAD+ <=> UDP-glucuronate + 2 NADH + 2 H+ (R00286, EC 1.1.1.22). Catalysed by UDPglucose 6-dehydrogenase: LK06_011960.
D-Glucuronolactone <=> D-Glucarate. D-Glucuronolactone + NAD+ + 2 H2O <=> D-Glucarate + NADH + H+ (R02957, EC 1.2.1.3). Catalysed by aldehyde dehydrogenase (NAD+): LK06_013825, LK06_005360, LK06_020725, LK06_008545.
2,5-Dioxopentanoate <=> 2-Oxoglutarate. 2,5-Dioxopentanoate + NADP+ + H2O <=> 2-Oxoglutarate + NADPH + H+ (R00264, EC 1.2.1.3). Catalysed by aldehyde dehydrogenase (NAD+): LK06_013825, LK06_005360, LK06_020725, LK06_008545.
D-Galacturonate => D-Galactaro-1,5-lactone. D-Galacturonate + NAD+ <=> D-Galactaro-1,5-lactone + NADH + H+ (R10841, EC 1.1.1.203). Catalysed by uronate dehydrogenase: LK06_006380.
